MapMan bin: Protein modification > phosphorylation > protein dual-specifity phosphatase families > MAP-kinase phosphatase
Species: Solanum tuberosum
Database: MapMan bin assignment (PLAZA 5.0)
Identifier: 18.4.27.1
Parent bin: Protein modification > phosphorylation > protein dual-specifity phosphatase families

Genes assigned to this bin (5):
LOC102579669, LOC102582090, LOC102583677, LOC102602251, PGSC0003DMG400011726
